Pathway: beta-Lactam resistance - Odoribacter splanchnicus
KEGG pathway osp01501
Organism: Odoribacter splanchnicus (Prokaryotes > Bacteria > Bacteroidota > Odoribacter)
Derived from the reference map by orthology, which does not show that the pathway is active here.
Class: Human Diseases > Drug resistance: antimicrobial

Interactions and regulation (reference wiring, genes placed by orthology):
Key: -> activation, -| inhibition, => induced expression, =| repressed expression, --- binding, -+- dissociation, ..> indirect effect, -/- lost interaction, ... state change.
Odosp_3238 [nagZ] -| Odosp_2246 [blaI]/Odosp_2510 [blaI] (indirect effect)
beta-Lactam antibiotics -| Odosp_0883 [mrcA]/Odosp_2756 [mrcA]; Odosp_0731 [mrdA]; Odosp_1352 [ftsI]; the complex of Odosp_0568 [acrB] group (Odosp_0568 [acrB], Odosp_1639 [acrB], Odosp_1984 [acrB], Odosp_2230 [acrB], Odosp_2526 [acrB], Odosp_2536 [acrB]) + Odosp_0569 [acrA] group (Odosp_0569 [acrA], Odosp_1640 [acrA], Odosp_1986 [acrA], Odosp_2231 [acrA], Odosp_2525 [acrA], Odosp_2535 [acrA]) + Odosp_0327 [tolC] group (Odosp_0327 [tolC], Odosp_1039 [tolC], Odosp_1332 [tolC], Odosp_1638 [tolC], Odosp_2524 [tolC], Odosp_2534 [tolC], Odosp_2789 [tolC], Odosp_2795 [tolC], Odosp_2799 [tolC], Odosp_0567 [oprM], Odosp_2229 [oprM])
beta-Lactam antibiotics -> Odosp_3298 [ampG] (indirect effect)
beta-Lactam antibiotics -> Odosp_2245 [blaR1]/Odosp_2511 [blaR1]
Odosp_2245 [blaR1]/Odosp_2511 [blaR1] -| Odosp_2246 [blaI]/Odosp_2510 [blaI]
Odosp_3298 [ampG] -> Odosp_3238 [nagZ] (indirect effect)

Genes:
Odosp_3298: beta-lactamase induction signal transducer [K08218]
Odosp_3238: Beta-N-acetylhexosaminidase [K01207; EC 3.2.1.52]
Odosp_2245: TonB family protein [K02172]
Odosp_2511: TonB family protein [K02172]
Odosp_2246: transcriptional repressor, CopY family [K02171]
Odosp_2510: transcriptional repressor, CopY family [K02171]
Odosp_0569: efflux transporter, RND family, MFP subunit [K03585]
Odosp_1640: efflux transporter, RND family, MFP subunit [K03585]
Odosp_1986: efflux transporter, RND family, MFP subunit [K03585]
Odosp_2231: efflux transporter, RND family, MFP subunit [K03585]
Odosp_2525: efflux transporter, RND family, MFP subunit [K03585]
Odosp_2535: efflux transporter, RND family, MFP subunit [K03585]
Odosp_0568: transporter, hydrophobe/amphiphile efflux-1 (HAE1) family [K18138]
Odosp_1639: acriflavin resistance protein [K18138]
Odosp_1984: acriflavin resistance protein [K18138]
Odosp_2230: transporter, hydrophobe/amphiphile efflux-1 (HAE1) family [K18138]
Odosp_2526: acriflavin resistance protein [K18138]
Odosp_2536: acriflavin resistance protein [K18138]
Odosp_0567: RND efflux system, outer membrane lipoprotein, NodT family [K18139]
Odosp_2229: RND efflux system, outer membrane lipoprotein, NodT family [K18139]
Odosp_0327: outer membrane efflux protein [K12340]
Odosp_1039: outer membrane efflux protein [K12340]
Odosp_1332: outer membrane efflux protein [K12340]
Odosp_1638: outer membrane efflux protein [K12340]
Odosp_2524: outer membrane efflux protein [K12340]
Odosp_2534: outer membrane efflux protein [K12340]
Odosp_2789: outer membrane efflux protein [K12340]
Odosp_2795: outer membrane efflux protein [K12340]
Odosp_2799: outer membrane efflux protein [K12340]
Odosp_0883: Peptidoglycan glycosyltransferase [K05366; EC 2.4.99.28, 3.4.16.4]
Odosp_2756: Peptidoglycan glycosyltransferase [K05366; EC 2.4.99.28, 3.4.16.4]
Odosp_0731: penicillin-binding protein 2 [K05515; EC 3.4.16.4]
Odosp_1352: Peptidoglycan glycosyltransferase [K03587; EC 3.4.16.4]
